L-lysine degradation via saccharopine pathway in Lentimicrobium saccharophilum

Class: Amino-acid degradation. Proteins placed by automatic annotation (unreviewed entries).

Sub-pathway: glutaryl-CoA from L-lysine
Step 6 of 6: dihydrolipoyllysine-residue succinyltransferase (EC 2.3.1.61). Genes: TBC1_111818 (A0A0S7C0V2)
  N(6)-[(R)-dihydrolipoyl]-L-lysyl-[protein] + succinyl-CoA = N(6)-[(R)-S(8)-succinyldihydrolipoyl]-L-lysyl-[protein] + CoA [RHEA:15213]
